Gemmobacter-aquarius (paromita98/RECONSTRUCTION-OF-GENOME-SCALE-METABOLIC-MODEL): L-methionine biosynthesis I
Organism: Paragemmobacter aquarius
11 reactions and 3 genes.

1. L-Cysteine hydrogen-sulfide-lyase (deaminating; pyruvate-forming), EC 4.4.1.1, 4.2.1.15
   H2O + L-Cysteine -> H+ + Pyruvate + NH3 + H2S  (cytosol)
   Genes: NZ_CP028918_1_2382662_2381643 or NZ_CP028918_1_3195587_3194559

2. L-Cystine L-Cysteine-lyase (deaminating), EC 4.4.1.1, 4.2.1.15
   H2O + L-Cystine <-> Pyruvate + NH3 + Thiocysteine  (cytosol)
   Genes: NZ_CP028918_1_2382662_2381643 or NZ_CP028918_1_3195587_3194559

3. Cystathionine L-homocysteine-lyase (deaminating), EC 4.4.1.13, 4.4.1.6, 4.4.1.8
   H2O + Cystathionine -> Pyruvate + NH3 + Homocysteine  (cytosol)

4. 5-Methyltetrahydrofolate:L-homocysteine S-methyltransferase, EC 2.1.1.13
   Homocysteine + 5-Methyltetrahydrofolate -> L-Methionine + Tetrahydrofolate  (cytosol)

5. 5-Methyltetrahydropteroyltri-L-glutamate:L-homocysteine S-methyltransferase, EC 2.1.1.14
   Homocysteine + 5-Methyltetrahydropteroyltri-L-glutamate -> L-Methionine + Tetrahydropteroyltri-L-glutamate  (cytosol)

6. 5-methyltetrahydropteroyltri-L-glutamate:L-selenohomocysteine Se-methyltransferase, EC 2.1.1.13
   5-Methyltetrahydropteroyltri-L-glutamate + Selenohomocysteine <-> Tetrahydropteroyltri-L-glutamate + Selenomethionine  (cytosol)

7. Succinyl-CoA:L-homoserine O-succinyltransferase, EC 2.3.1.46
   Succinyl-CoA + L-Homoserine -> CoA + O-Succinyl-L-homoserine  (cytosol)
   Genes: NZ_CP028918_1_1778019_1778930

8. Selenocystathionine L-homocysteine-lyase (deaminating), EC 4.4.1.13, 4.4.1.6, 4.4.1.8
   H2O + Selenocystathionine -> Pyruvate + NH3 + Selenohomocysteine  (cytosol)

9. S-Alkyl-L-cysteine alkylthiol-lyase (deaminating), EC 4.4.1.13, 4.4.1.6, 4.4.1.8
   H2O + H+ + S-Alkyl-L-cysteine -> Pyruvate + NH3 + Alkyl thiol  (cytosol)

10. RS-CH2-CH(NH3+)COO- thiol-lyase (deaminating), EC 4.4.1.13, 4.4.1.6, 4.4.1.8
   H2O + H+ + S-Aryl-L-cysteine -> Pyruvate + NH3 + RSH  (cytosol)

11. L-cystathionine L-homocysteine-lyase (deaminating; pyruvate-forming), EC 4.4.1.13, 4.4.1.6, 4.4.1.8
   H2O + (2R)-2-azaniumyl-4-{[(2R)-2-azaniumyl-2-carboxylatoethyl]sulfanyl}butanoate -> Pyruvate + NH3 + Homocysteine  (cytosol)